Lysine degradation - Streptomyces hundungensis
KEGG pathway shun00310
Organism: Streptomyces hundungensis (Prokaryotes > Bacteria > Actinomycetota > Streptomyces)
Derived from the reference map by orthology, which does not show that the pathway is active here.
Class: Metabolism > Amino acid metabolism

Lysine degradation, bacteria, L-lysine => glutarate => succinate/acetyl-CoA (module M00957, partly present)
(1) L-Lysine => 5-Aminopentanamide. L-Lysine + Oxygen <=> 5-Aminopentanamide + CO2 + H2O (R00449, EC 1.13.12.2). Catalysed by lysine 2-monooxygenase: iaaM_2 (DWB77_06298).
(2) 5-Aminopentanamide => 5-Aminopentanoate. 5-Aminopentanamide + H2O <=> 5-Aminopentanoate + Ammonia (R02273, EC 3.5.1.30). Catalysed by 5-aminopentanamidase: ramA_2 (DWB77_06297).
(3) 5-Aminopentanoate <=> 5-Oxopentanoate. 5-Aminopentanoate + 2-Oxoglutarate <=> 5-Oxopentanoate + L-Glutamate (R02274, EC 2.6.1.48). Catalysed by 4-aminobutyrate aminotransferase / (S)-3-amino-2-methylpropionate transaminase / 5-aminovalerate transaminase: gabT (DWB77_02220).
(4) 5-Oxopentanoate <=> Glutarate. 5-Oxopentanoate + NAD+ + H2O <=> Glutarate + NADH + H+ (R02401, EC 1.2.1.20). Catalysed by succinate-semialdehyde dehydrogenase / glutarate-semialdehyde dehydrogenase: gabD2_1 (DWB77_00207), gabD2_2 (DWB77_03133), gabD1 (DWB77_06082).
(5) Glutarate + 2-Oxoglutarate => (S)-2-Hydroxyglutarate + Succinate. Reaction R12216. No gene is listed for this step.
(6) (S)-2-Hydroxyglutarate => 2-Oxoglutarate. (S)-2-Hydroxyglutarate + Quinone <=> 2-Oxoglutarate + Hydroquinone (R12217, EC 1.1.5.13). Catalysed by (S)-2-hydroxyglutarate dehydrogenase: lhgO (DWB77_03707).
(7) From the product of step 4: Glutarate => Glutaryl-CoA. Reaction R13035. No gene is listed for this step.
(8) Glutaryl-CoA => Crotonoyl-CoA. Glutaryl-CoA + Electron-transferring flavoprotein <=> Crotonoyl-CoA + Reduced electron-transferring flavoprotein + CO2 (R02488, EC 1.3.8.6). Catalysed by glutaryl-CoA dehydrogenase: mmgC_6 (DWB77_05982).
(9) Crotonoyl-CoA => (S)-3-Hydroxybutanoyl-CoA. (S)-3-Hydroxybutanoyl-CoA <=> Crotonoyl-CoA + H2O (R03026, EC 4.2.1.17). Catalysed by enoyl-CoA hydratase: crt_1 (DWB77_02439); 3-hydroxyacyl-CoA dehydrogenase / enoyl-CoA hydratase / 3-hydroxybutyryl-CoA epimerase: fadJ_1 (DWB77_01436).
(10) (S)-3-Hydroxybutanoyl-CoA <=> Acetoacetyl-CoA. (S)-3-Hydroxybutanoyl-CoA + NAD+ <=> Acetoacetyl-CoA + NADH + H+ (R01975, EC 1.1.1.35). Catalysed by 3-hydroxyacyl-CoA dehydrogenase / enoyl-CoA hydratase / 3-hydroxybutyryl-CoA epimerase: fadJ_1.
(11) Acetoacetyl-CoA => Acetyl-CoA. 2 Acetyl-CoA <=> CoA + Acetoacetyl-CoA (R00238, EC 2.3.1.16, 2.3.1.9). Catalysed by acetyl-CoA C-acetyltransferase: fadA_1 (DWB77_01437), DWB77_02522, thlA (DWB77_04593), DWB77_06664, DWB77_06860; acetyl-CoA acyltransferase: fadA5_1 (DWB77_05377), fadA5_2 (DWB77_05709).

Further reactions
Enzyme N6-(dihydrolipoyl)lysine => Enzyme N6-(lipoyl)lysine. Enzyme N6-(dihydrolipoyl)lysine + NAD+ <=> Enzyme N6-(lipoyl)lysine + NADH + H+ (R07618, EC 1.8.1.4). Catalysed by dihydrolipoyl dehydrogenase: lpd_2 (DWB77_01811), pdhD (DWB77_05546).
4-Trimethylammoniobutanal => 4-Trimethylammoniobutanoate. 4-Trimethylammoniobutanal + NAD+ + H2O <=> 4-Trimethylammoniobutanoate + NADH + H+ (R03283, EC 1.2.1.3). Catalysed by aldehyde dehydrogenase (NAD+): aldA (DWB77_03006), yfmT (DWB77_03507), geoB (DWB77_05385), ald_3 (DWB77_06017), alkH (DWB77_06964).
